N(7)-methylguanine-tRNA biosynthesis in Tessaracoccus lapidicaptus

Class: tRNA modification. Proteins placed by automatic annotation (unreviewed entries).

Member: tRNA (guanine(46)-N(7))-methyltransferase (EC 2.1.1.33). Genes: trmB (BCR15_11055, A0A1C0ASR9)
  guanosine(46) in tRNA + S-adenosyl-L-methionine = N(7)-methylguanosine(46) in tRNA + S-adenosyl-L-homocysteine [RHEA:42708]
